AGORA2 Bacteroides thetaiotaomicron 7330: Galactose metabolism
Organism: Bacteroides thetaiotaomicron 7330
6 reactions and 33 genes.

reaction | equation | compartment | EC | gene rule | PMID
b-galactosidase | Water + Lactose => D-Galactose + D-glucose | cytosol | 3.2.1.23 | Bacteroides_thetaiotaomicron_7330__.RAST.CDS.29 or Bacteroides_thetaiotaomicron_7330__.RAST.CDS.134 or Bacteroides_thetaiotaomicron_7330__.RAST.CDS.950 or Bacteroides_thetaiotaomicron_7330__.RAST.CDS.5107 or Bacteroides_thetaiotaomicron_7330__.RAST.CDS.2456 or Bacteroides_thetaiotaomicron_7330__.RAST.CDS.2687 or Bacteroides_thetaiotaomicron_7330__.RAST.CDS.4927 or Bacteroides_thetaiotaomicron_7330__.RAST.CDS.3203 or Bacteroides_thetaiotaomicron_7330__.RAST.CDS.4075 or Bacteroides_thetaiotaomicron_7330__.RAST.CDS.3419 or Bacteroides_thetaiotaomicron_7330__.RAST.CDS.2990 or Bacteroides_thetaiotaomicron_7330__.RAST.CDS.1266 or Bacteroides_thetaiotaomicron_7330__.RAST.CDS.254 or Bacteroides_thetaiotaomicron_7330__.RAST.CDS.863 or Bacteroides_thetaiotaomicron_7330__.RAST.CDS.1276 or Bacteroides_thetaiotaomicron_7330__.RAST.CDS.2681 or Bacteroides_thetaiotaomicron_7330__.RAST.CDS.5159 or Bacteroides_thetaiotaomicron_7330__.RAST.CDS.229 or Bacteroides_thetaiotaomicron_7330__.RAST.CDS.412 or Bacteroides_thetaiotaomicron_7330__.RAST.CDS.2682 or Bacteroides_thetaiotaomicron_7330__.RAST.CDS.3979 or Bacteroides_thetaiotaomicron_7330__.RAST.CDS.4071 or Bacteroides_thetaiotaomicron_7330__.RAST.CDS.3399 or Bacteroides_thetaiotaomicron_7330__.RAST.CDS.4301 or Bacteroides_thetaiotaomicron_7330__.RAST.CDS.1471 or Bacteroides_thetaiotaomicron_7330__.RAST.CDS.2672 or Bacteroides_thetaiotaomicron_7330__.RAST.CDS.5160 or Bacteroides_thetaiotaomicron_7330__.RAST.CDS.4043 or Bacteroides_thetaiotaomicron_7330__.RAST.CDS.4076 or Bacteroides_thetaiotaomicron_7330__.RAST.CDS.4745 | -
Galactokinase | ATP + D-Galactose => ADP + D-galactopyranose 1-phosphate + proton | cytosol | 2.7.1.6 | Bacteroides_thetaiotaomicron_7330__.RAST.CDS.3101 | -
UDPglucose-Hexose-1-Phosphate Uridylyltransferase | D-galactopyranose 1-phosphate + UDPglucose <=> D-Glucose 1-phosphate + UDP-D-galactose(2-) | cytosol | 2.7.7.12 | - | -
UTP-Glucose-1-Phosphate Uridylyltransferase | D-Glucose 1-phosphate + proton + UTP <=> Diphosphate + UDPglucose | cytosol | 2.7.7.9 | - | -
UDPglucose 4-Epimerase | UDPglucose <=> UDP-D-galactose(2-) | cytosol | 5.1.3.2 | Bacteroides_thetaiotaomicron_7330__.RAST.CDS.2212 or Bacteroides_thetaiotaomicron_7330__.RAST.CDS.2194 | -
Tagatose-bisphosphate aldolase | D-Tagatose 1,6-biphosphate <=> Dihydroxyacetone phosphate + Glyceraldehyde 3-phosphate | cytosol | 4.1.2.40 | - | -

Genes: Bacteroides_thetaiotaomicron_7330__.RAST.CDS.3101, Bacteroides_thetaiotaomicron_7330__.RAST.CDS.29, Bacteroides_thetaiotaomicron_7330__.RAST.CDS.134, Bacteroides_thetaiotaomicron_7330__.RAST.CDS.950, Bacteroides_thetaiotaomicron_7330__.RAST.CDS.5107, Bacteroides_thetaiotaomicron_7330__.RAST.CDS.2456, Bacteroides_thetaiotaomicron_7330__.RAST.CDS.2687, Bacteroides_thetaiotaomicron_7330__.RAST.CDS.4927, Bacteroides_thetaiotaomicron_7330__.RAST.CDS.3203, Bacteroides_thetaiotaomicron_7330__.RAST.CDS.4075, Bacteroides_thetaiotaomicron_7330__.RAST.CDS.3419, Bacteroides_thetaiotaomicron_7330__.RAST.CDS.2990, Bacteroides_thetaiotaomicron_7330__.RAST.CDS.1266, Bacteroides_thetaiotaomicron_7330__.RAST.CDS.254, Bacteroides_thetaiotaomicron_7330__.RAST.CDS.863, Bacteroides_thetaiotaomicron_7330__.RAST.CDS.1276, Bacteroides_thetaiotaomicron_7330__.RAST.CDS.2681, Bacteroides_thetaiotaomicron_7330__.RAST.CDS.5159, Bacteroides_thetaiotaomicron_7330__.RAST.CDS.229, Bacteroides_thetaiotaomicron_7330__.RAST.CDS.412, Bacteroides_thetaiotaomicron_7330__.RAST.CDS.2682, Bacteroides_thetaiotaomicron_7330__.RAST.CDS.3979, Bacteroides_thetaiotaomicron_7330__.RAST.CDS.4071, Bacteroides_thetaiotaomicron_7330__.RAST.CDS.3399, Bacteroides_thetaiotaomicron_7330__.RAST.CDS.4301, Bacteroides_thetaiotaomicron_7330__.RAST.CDS.1471, Bacteroides_thetaiotaomicron_7330__.RAST.CDS.2672, Bacteroides_thetaiotaomicron_7330__.RAST.CDS.5160, Bacteroides_thetaiotaomicron_7330__.RAST.CDS.4043, Bacteroides_thetaiotaomicron_7330__.RAST.CDS.4076, Bacteroides_thetaiotaomicron_7330__.RAST.CDS.4745, Bacteroides_thetaiotaomicron_7330__.RAST.CDS.2212, Bacteroides_thetaiotaomicron_7330__.RAST.CDS.2194